Transport, extracellular in Bacillus enclensis SGD 1123
Subsystem of EMBL GEMs Bacillus enclensis SGD 1123, a genome-scale metabolic model of Bacillus enclensis SGD 1123. It holds 42 reactions and 44 genes.
The model file names no subsystems; reactions are grouped by the subsystem or pathway that their identifiers have in BiGG, VMH, KEGG or MetaCyc, so a group may be only a fragment of its pathway.

1. 4 aminobutyrate reversible transport in via proton symport
   4-Aminobutanoate [extracellular space] + H+ [extracellular space] ⇌ 4-Aminobutanoate [cytosol] + H+ [cytosol]
   Genes: WP_058298532.1

2. Acetoacetate transport via proton symport
   Acetoacetate [extracellular space] + H+ [extracellular space] ⇌ Acetoacetate [cytosol] + H+ [cytosol]
   Genes: WP_032087005.1

3. Acetaldehyde reversible transport
   Acetaldehyde [extracellular space] ⇌ Acetaldehyde [cytosol]
   Genes: none (spontaneous)

4. 2 oxoglutarate reversible transport via symport
   2-Oxoglutarate [extracellular space] + H+ [extracellular space] ⇌ 2-Oxoglutarate [cytosol] + H+ [cytosol]
   Genes: WP_058297026.1

5. L alanine reversible transport via proton symport
   L-Alanine [extracellular space] + H+ [extracellular space] ⇌ L-Alanine [cytosol] + H+ [cytosol]
   Genes: WP_058297080.1 or WP_058298614.1 or WP_058299072.1

6. Alanine-Sodium symporter
   L-Alanine [extracellular space] + Sodium [extracellular space] → L-Alanine [cytosol] + Sodium [cytosol]
   Genes: WP_032085637.1 or WP_058297080.1

7. L arganine reversible transport via proton symport
   L-Arginine [extracellular space] + H+ [extracellular space] → L-Arginine [cytosol] + H+ [cytosol]
   Genes: WP_058298532.1

8. Butyrate transport via proton symport, reversible
   Butyrate (n-C4:0) [extracellular space] + H+ [extracellular space] ⇌ Butyrate (n-C4:0) [cytosol] + H+ [cytosol]
   Genes: WP_032087005.1

9. Lysine/Cadaverine antiporter
   1,5-Diaminopentane [cytosol] + H+ [extracellular space] + L-Lysine [extracellular space] → H+ [cytosol] + L-Lysine [cytosol] + 1,5-Diaminopentane [extracellular space]

10. Choline transport via proton symport
   Choline [extracellular space] + H+ [extracellular space] ⇌ Choline [cytosol] + H+ [cytosol]
   Genes: WP_058299654.1

11. Citrate transport via sodium symport
   Citrate [extracellular space] + Sodium [extracellular space] → Citrate [cytosol] + Sodium [cytosol]
   Genes: WP_032088455.1

12. CO2 transporter via diffusion
   CO2 [extracellular space] ⇌ CO2 [cytosol]
   Genes: none (spontaneous)

13. Deoxyadenosine transport in via proton symport
   Deoxyadenosine [extracellular space] + H+ [extracellular space] → Deoxyadenosine [cytosol] + H+ [cytosol]
   Genes: WP_058298976.1

14. Deoxycytidine transport in via proton symport
   Deoxycytidine [extracellular space] + H+ [extracellular space] → Deoxycytidine [cytosol] + H+ [cytosol]
   Genes: WP_058298286.1 or WP_058298976.1

15. D lactate transport via proton symport
   H+ [extracellular space] + D-Lactate [extracellular space] ⇌ H+ [cytosol] + D-Lactate [cytosol]
   Genes: WP_058298659.1

16. Deoxyribose transport via ABC system
   ATP [cytosol] + H2O [cytosol] + Deoxyribose [extracellular space] → ADP [cytosol] + H+ [cytosol] + Phosphate [cytosol] + Deoxyribose [cytosol]
   Genes: WP_058299952.1 and WP_058299953.1 and WP_058299954.1 and WP_058299955.1

17. Deoxyuridine transport in via proton symport
   Deoxyuridine [extracellular space] + H+ [extracellular space] → Deoxyuridine [cytosol] + H+ [cytosol]
   Genes: WP_058298976.1

18. Ethanolamine transport via diffusion  extracellular
   Ethanolamine [extracellular space] ⇌ Ethanolamine [cytosol]

19. Glycerol transport via channel
   Glycerol [cytosol] ⇌ Glycerol [extracellular space]
   Genes: WP_032088536.1

20. Glycine reversible transport via proton symport
   Glycine [extracellular space] + H+ [extracellular space] ⇌ Glycine [cytosol] + H+ [cytosol]
   Genes: WP_058297080.1 or WP_058299776.1

21. Guanine reversible transport via proton symport
   Guanine [extracellular space] + H+ [extracellular space] → Guanine [cytosol] + H+ [cytosol]
   Genes: WP_032085379.1 or WP_032089348.1

22. H2O transport via diffusion
   H2O [extracellular space] ⇌ H2O [cytosol]
   Genes: none (spontaneous)

23. H2St
   Hydrogen sulfide [extracellular space] ⇌ Hydrogen sulfide [cytosol]
   Genes: none (spontaneous)

24. Hypoxanthine reversible transport via proton symport
   H+ [extracellular space] + Hypoxanthine [extracellular space] → H+ [cytosol] + Hypoxanthine [cytosol]
   Genes: WP_032085379.1 or WP_032089348.1

25. Potassium reversible transport  via proton symport
   H+ [extracellular space] + Potassium [extracellular space] → H+ [cytosol] + Potassium [cytosol]
   Genes: WP_032089018.1 or (WP_032086677.1 and WP_058299596.1) or (WP_032089018.1 and WP_032089083.1)

26. Lactose transport via proton symport
   H+ [extracellular space] + Lactose [extracellular space] ⇌ H+ [cytosol] + Lactose [cytosol]

27. Sodium proton antiporter  HNA is 11
   Sodium [cytosol] + H+ [extracellular space] → H+ [cytosol] + Sodium [extracellular space]
   Genes: WP_032086394.1 or WP_032086395.1 or WP_032086397.1 or WP_032086398.1 or WP_058298262.1 or WP_058298988.1 or WP_058299707.1 or WP_058299708.1 or WP_058299971.1 or WP_074440090.1

28. Sodium proton antiporter (H:NA is 1.5)
   2 Sodium [cytosol] + 3 H+ [extracellular space] → 3 H+ [cytosol] + 2 Sodium [extracellular space]
   Genes: WP_032086404.1

29. Ammonia reversible transport
   Ammonium [extracellular space] ⇌ Ammonium [cytosol]
   Genes: WP_058298721.1 (can also be spontaneous)

30. NO transport (diffusion)
   Nitric oxide [extracellular space] ⇌ Nitric oxide [cytosol]

31. O2 transport  diffusion
   O2 [extracellular space] ⇌ O2 [cytosol]
   Genes: none (spontaneous)

32. Phosphate reversible transport via symport
   H+ [extracellular space] + Phosphate [extracellular space] ⇌ H+ [cytosol] + Phosphate [cytosol]
   Genes: WP_058297124.1 or WP_058299287.1

33. Pantothenate sodium symporter
   Sodium [extracellular space] + (R)-Pantothenate [extracellular space] ⇌ Sodium [cytosol] + (R)-Pantothenate [cytosol]
   Genes: WP_058297540.1

34. L proline reversible transport via proton symport
   H+ [extracellular space] + L-Proline [extracellular space] ⇌ H+ [cytosol] + L-Proline [cytosol]
   Genes: WP_058297081.1 or WP_058297269.1 or WP_058298532.1 or WP_058299020.1

35. Na+/Proline-L symporter
   Sodium [extracellular space] + L-Proline [extracellular space] → Sodium [cytosol] + L-Proline [cytosol]
   Genes: WP_058297269.1 or WP_058299020.1

36. Putrescine/ornithine antiporter
   Ornithine [cytosol] + Putrescine [extracellular space] ⇌ Putrescine [cytosol] + Ornithine [extracellular space]
   Genes: WP_058300099.1

37. Spermidine transport out via proton antiport
   Spermidine [cytosol] + H+ [extracellular space] → H+ [cytosol] + Spermidine [extracellular space]
   Genes: WP_058299160.1

38. Thiamine transport in via proton symport
   H+ [extracellular space] + Thiamin [extracellular space] → H+ [cytosol] + Thiamin [cytosol]

39. Urea transport via facilitate diffusion
   Urea [extracellular space] ⇌ Urea [cytosol]

40. Uridine transport in via proton symport
   H+ [extracellular space] + Uridine [extracellular space] → H+ [cytosol] + Uridine [cytosol]
   Genes: WP_058298286.1 or WP_058298976.1

41. Citrate transport via succinate antiport
   Succinate [cytosol] + Citrate [extracellular space] → Citrate [cytosol] + Succinate [extracellular space]
   Genes: WP_058297026.1

42. Succinate transport via proton symport
   H+ [extracellular space] + Succinate [extracellular space] ⇌ H+ [cytosol] + Succinate [cytosol]
   Genes: WP_058297026.1

Genes: WP_058298532.1, WP_032087005.1, WP_058297026.1, WP_058297080.1, WP_058298614.1, WP_058299072.1, WP_032085637.1, WP_058299654.1, WP_032088455.1, WP_058298976.1, WP_058298286.1, WP_058298659.1, WP_058299952.1, WP_058299953.1, WP_058299954.1, WP_058299955.1, WP_032088536.1, WP_058299776.1, WP_032085379.1, WP_032089348.1, WP_032089018.1, WP_032086677.1, WP_058299596.1, WP_032089083.1, WP_032086394.1, WP_032086395.1, WP_032086397.1, WP_032086398.1, WP_058298262.1, WP_058298988.1, WP_058299707.1, WP_058299708.1, WP_058299971.1, WP_074440090.1, WP_032086404.1, WP_058298721.1, WP_058297124.1, WP_058299287.1, WP_058297540.1, WP_058297081.1, WP_058297269.1, WP_058299020.1, WP_058300099.1, WP_058299160.1